Organism: Actinocatenispora sera NBRC 101916, genome GCF_018324685.1 (Actinomycetota); 6 of 9 orthologous groups of one pathway present.

- FolE, GTP cyclohydrolase I (COG0302; EC 3.5.4.16): Asera_RS02965 (WP_030446959.1, 217 aa), Asera_RS17540 (WP_030448238.1, 200 aa)
- NIF3, GTP cyclohydrolase II (COG0327; EC 3.5.4.16): Asera_RS26950 (WP_035295129.1, 309 aa)
- FolK, 7,8-dihydro-6-hydroxymethylpterin-pyrophosphokinase (COG0801; EC 2.7.6.3): Asera_RS31235 (WP_030447171.1, 175 aa)
- FolP, Dihydropteroate synthase (COG0294; EC 2.5.1.15): Asera_RS02870 (WP_051802391.1, 267 aa), Asera_RS11665 (WP_051802922.1, 270 aa)
- FolC, Folylpolyglutamate synthase/Dihydrofolate synthase (COG0285; EC 6.3.2.12;EC 6.3.2.17): Asera_RS30465 (WP_084131892.1, 424 aa)
- FolA, Dihydrofolate reductase (COG0262; EC 1.5.1.3): Asera_RS05270 (WP_030445202.1, 198 aa), Asera_RS07140 (WP_030447620.1, 194 aa), Asera_RS07600 (WP_280529711.1, 257 aa), Asera_RS12515 (WP_030445772.1, 193 aa), Asera_RS13410 (WP_030449539.1, 186 aa), Asera_RS13500 (WP_030449556.1, 194 aa), Asera_RS14195 (WP_244843875.1, 204 aa), Asera_RS14835 (WP_030448465.1, 204 aa), Asera_RS15330 (WP_030448646.1, 211 aa), Asera_RS15505 (WP_030448678.1, 197 aa), Asera_RS16955 (WP_030445596.1, 194 aa), Asera_RS29415 (WP_030443914.1, 185 aa), Asera_RS29945 (WP_030449746.1, 192 aa), Asera_RS29950 (WP_211255814.1, 186 aa), Asera_RS30230 (WP_030449739.1, 181 aa), Asera_RS32295 (WP_030449411.1, 187 aa), Asera_RS33705 (WP_245623575.1, 89 aa), Asera_RS33710 (WP_245623574.1, 117 aa)
Not found in this genome: FolE2 (COG1469), PhoA (COG1785), FolB (COG1539)

Pathway or system: Folate biosynthesis.
